Pathway: Glycerophospholipid metabolism - Actinomadura madurae
KEGG pathway amaz00564
Organism: Actinomadura madurae (Prokaryotes > Bacteria > Actinomycetota > Actinomadura)
Genes are placed on KEGG's reference pathway by orthology. The organism may not use every step.
Class: Metabolism > Lipid metabolism

Reactions:
* Phosphatidate => CDP-diacylglycerol. CTP + Phosphatidate <=> Diphosphate + CDP-diacylglycerol (R01799, EC 2.7.7.41). Catalysed by phosphatidate cytidylyltransferase: LUW76_39475.
* Phosphatidylcholine => Choline phosphate + 1,2-Diacyl-sn-glycerol. Phosphatidylcholine + H2O <=> 1,2-Diacyl-sn-glycerol + Choline phosphate (R01312, EC 3.1.4.3). Catalysed by phospholipase C: LUW76_27445.
* sn-Glycero-3-phosphocholine => sn-Glycerol 3-phosphate + Choline. sn-Glycero-3-phosphocholine + H2O <=> Choline + sn-Glycerol 3-phosphate (R01030, EC 3.1.4.46). Catalysed by glycerophosphoryl diester phosphodiesterase: LUW76_36910, LUW76_40335, LUW76_03280, LUW76_18375, LUW76_22645.
* sn-Glycerol 3-phosphate <=> Glycerone phosphate. sn-Glycerol 3-phosphate + NAD+ <=> Glycerone phosphate + NADH + H+ (R00842, EC 1.1.1.94). Catalysed by glycerol-3-phosphate dehydrogenase (NAD(P)+): LUW76_39105.
* 1-Acyl-sn-glycerol 3-phosphate => Phosphatidate. Phosphatidate + CoA <=> 1-Acyl-sn-glycerol 3-phosphate + Acyl-CoA (R02241, EC 2.3.1.51). Catalysed by 1-acyl-sn-glycerol-3-phosphate acyltransferase: LUW76_41790, LUW76_08425.
* sn-Glycerol 3-phosphate <=> Glycerone phosphate. sn-Glycerol 3-phosphate + NADP+ <=> Glycerone phosphate + NADPH + H+ (R00844, EC 1.1.1.94). Catalysed by glycerol-3-phosphate dehydrogenase (NAD(P)+): LUW76_39105.
* sn-Glycerol 3-phosphate <=> Glycerone phosphate. sn-Glycerol 3-phosphate + FAD <=> Glycerone phosphate + FADH2 (R00848, EC 1.1.5.3). Catalysed by glycerol-3-phosphate dehydrogenase: LUW76_47030, LUW76_09450, LUW76_31760.
* sn-Glycerol 3-phosphate => 1-Acyl-sn-glycerol 3-phosphate. Acyl phosphate + sn-Glycerol 3-phosphate <=> 1-Acyl-sn-glycerol 3-phosphate + Orthophosphate (R12241, EC 2.3.1.275). Catalysed by acyl phosphate:glycerol-3-phosphate acyltransferase: LUW76_23965.
* Phosphatidylethanolamine => Ethanolamine phosphate + 1,2-Diacyl-sn-glycerol. Phosphatidylethanolamine + H2O <=> 1,2-Diacyl-sn-glycerol + Ethanolamine phosphate (R02052, EC 3.1.4.3). Catalysed by phospholipase C: LUW76_27445.
* sn-Glycero-3-phosphoethanolamine => Ethanolamine + sn-Glycerol 3-phosphate. sn-Glycero-3-phosphoethanolamine + H2O <=> Ethanolamine + sn-Glycerol 3-phosphate (R01470, EC 3.1.4.46). Catalysed by glycerophosphoryl diester phosphodiesterase: LUW76_36910, LUW76_40335, LUW76_03280, LUW76_18375, LUW76_22645.
* CDP-diacylglycerol => Phosphatidylglycerophosphate. CDP-diacylglycerol + sn-Glycerol 3-phosphate <=> CMP + Phosphatidylglycerophosphate (R01801, EC 2.7.8.5). Catalysed by CDP-diacylglycerol---glycerol-3-phosphate 3-phosphatidyltransferase: LUW76_40185, LUW76_48015.
* Phosphatidylglycerol => 1,2-Diacyl-sn-glycerol + 1,2-Diacyl-sn-glycerol. Phosphatidylglycerol + H2O <=> 1,2-Diacyl-sn-glycerol + sn-Glycerol 3-phosphate (R02027, EC 3.1.4.3). Catalysed by phospholipase C: LUW76_27445.
* Phosphatidylglycerol => Cardiolipin. 2 Phosphatidylglycerol <=> Cardiolipin + Glycerol (R07390, EC 2.7.8.-). Catalysed by cardiolipin synthase A/B: LUW76_42270.
